A KEGG organism pathway
Organism: Streptomyces decoyicus (Prokaryotes > Bacteria > Actinomycetota > Streptomyces)
Genes are placed on KEGG's reference pathway by orthology. The organism may not use every step.

## Genes
arc (K7C20_07065): proteasome ATPase [K13527]
prcA (K7C20_07040): proteasome subunit alpha [K03432; EC 3.4.25.1]
prcB (K7C20_07045): proteasome subunit beta [K03433; EC 3.4.25.1]

Name of this pathway: Proteasome - Streptomyces decoyicus
KEGG pathway sdw03050
Class: Genetic Information Processing > Folding, sorting and degradation

The proteasome is a protein-destroying apparatus involved in many essential cellular functions, such as regulation of cell cycle, cell differentiation, signal transduction pathways, antigen processing for appropriate immune responses, stress signaling, inflammatory responses, and apoptosis. It is capable of degrading a variety of cellular proteins in a rapid and timely fashion and most substrate proteins are modified by ubiquitin before their degradation by the proteasome. The proteasome is a large protein complex consisting of a proteolytic core called the 20S particle and ancillary factors that regulate its activity in various ways. The most common form is the 26S proteasome containing one 20S core particle and two 19S regulatory particles that enable the proteasome to degrade ubiquitinated proteins by an ATP-dependent mechanism. Another form is the immunoproteasome containing two 11S regulatory particles, PA28 alpha and PA28 beta, which are induced by interferon gamma under the conditions of intensified immune response. Other regulatory particles include PA28 gamma and PA200. Although PA28 gamma also belongs to a family of activators of the 20S proteasome, it is localized within the nucleus and forms a homoheptamer. PA28 gamma has been implicated in the regulation of cell cycle progression and apoptosis. PA200 has been identified as a large nuclear protein that stimulates proteasomal hydrolysis of peptides.
